Organism: Antarctobacter aquimaris. Proteins placed by automatic annotation (unreviewed entries).

Sub-pathway: N(2)-acetyl-L-ornithine from L-glutamate
Step 1 of 4: amino-acid N-acetyltransferase (EC 2.3.1.1); glutamate N-acetyltransferase (EC 2.3.1.35). Genes: argJ (MAA8898_00543, A0A238JVH5)
  L-glutamate + acetyl-CoA = N-acetyl-L-glutamate + CoA + H(+) [RHEA:24292]
  N(2)-acetyl-L-ornithine + L-glutamate = N-acetyl-L-glutamate + L-ornithine [RHEA:15349]
Step 2 of 4: acetylglutamate kinase (EC 2.7.2.8). Genes: argB (MAA8898_01891, A0A238KAJ8)
  N-acetyl-L-glutamate + ATP = N-acetyl-L-glutamyl 5-phosphate + ADP [RHEA:14629]
Step 3 of 4: N-acetyl-gamma-glutamyl-phosphate reductase (EC 1.2.1.38). Genes: argC (MAA8898_00726, A0A238JZT8)
  N-acetyl-L-glutamate 5-semialdehyde + phosphate + NADP(+) = N-acetyl-L-glutamyl 5-phosphate + NADPH + H(+) [RHEA:21588]
Step 4 of 4: acetylornithine transaminase (EC 2.6.1.11). Genes: aruC (MAA8898_04222, A0A238L4F5)
  N(2)-acetyl-L-ornithine + 2-oxoglutarate = N-acetyl-L-glutamate 5-semialdehyde + L-glutamate [RHEA:18049]

Sub-pathway: carbamoyl phosphate from bicarbonate
Step 1 of 1: carbamoyl-phosphate synthase (glutamine-hydrolyzing) (EC 6.3.5.5). Genes: carA (MAA8898_04686, A0A238L606)
  hydrogencarbonate + L-glutamine + 2 ATP + H2O = carbamoyl phosphate + L-glutamate + 2 ADP + phosphate + 2 H(+) [RHEA:18633]
  L-glutamine + H2O = L-glutamate + NH4(+) [RHEA:15889]
Step 1 of 1: carbamoyl-phosphate synthase (glutamine-hydrolyzing) (EC 6.3.5.5); carbamoyl-phosphate synthase (ammonia) (EC 6.3.4.16). Genes: carB (MAA8898_03549, A0A238KXE6)
  hydrogencarbonate + L-glutamine + 2 ATP + H2O = carbamoyl phosphate + L-glutamate + 2 ADP + phosphate + 2 H(+) [RHEA:18633]
  hydrogencarbonate + NH4(+) + 2 ATP = carbamoyl phosphate + 2 ADP + phosphate + 2 H(+) [RHEA:18029]

Sub-pathway: L-arginine from L-ornithine and carbamoyl phosphate
Step 2 of 3: argininosuccinate synthase (EC 6.3.4.5). Genes: argG (MAA8898_00239, A0A238JP01)
  L-citrulline + L-aspartate + ATP = 2-(N(omega)-L-arginino)succinate + AMP + diphosphate + H(+) [RHEA:10932]
Step 3 of 3: argininosuccinate lyase (EC 4.3.2.1). Genes: argH1 (MAA8898_00102, A0A238JMS3)
  2-(N(omega)-L-arginino)succinate = fumarate + L-arginine [RHEA:24020]

Pathway: L-arginine biosynthesis (amino-acid biosynthesis) in Antarctobacter aquimaris.
